CDP-diacylglycerol biosynthesis in Mycolicibacterium brisbanense

Class: Phospholipid metabolism. Proteins placed by automatic annotation (unreviewed entries).

Sub-pathway: CDP-diacylglycerol from sn-glycerol 3-phosphate
Step 3 of 3: phosphatidate cytidylyltransferase (EC 2.7.7.41). Genes: RMCB_2012 (A0A100VXN5)
  a 1,2-diacyl-sn-glycero-3-phosphate + CTP + H(+) = a CDP-1,2-diacyl-sn-glycerol + diphosphate [RHEA:16229]
